Pentose and glucuronate interconversions - Anastrepha obliqua (West Indian fruit fly)
KEGG pathway aoq00040
Organism: Anastrepha obliqua (West Indian fruit fly) (Eukaryotes > Animals > Insects > Diptera)
The steps and any description are KEGG's general ones. This genome's genes are matched to them by orthology.
Only part of this genome's gene assignments is listed here.
Class: Metabolism > Carbohydrate metabolism

Glucuronate pathway (uronate pathway) (module M00014, complete in this genome)
1) UDP-glucose <=> UDP-glucuronate. UDP-glucose + H2O + 2 NAD+ <=> UDP-glucuronate + 2 NADH + 2 H+ (R00286, EC 1.1.1.22). Catalysed by UDPglucose 6-dehydrogenase: sgl (129240792).
2) UDP-glucuronate <=> beta-D-Glucuronoside. UDP-glucuronate + ROH <=> UDP + beta-D-Glucuronoside (R01383, EC 2.4.1.17). Catalysed by glucuronosyltransferase: 129238019, 129239227, Ugt316A1 (129241580), Ugt317A1 (129244063), 129244153, 129244154, 129244155, 129244156, 129244157, 129244158, 129244767, 129244858, 129244967, 129245524, 129245656, 129247709, 129248314, Ugt36A1 (129248367), 129248883, 129249011, 129249175, 129249177.
3) beta-D-Glucuronoside => D-Glucuronate. H2O + beta-D-Glucuronoside <=> D-Glucuronate + Alcohol (R01478, EC 3.2.1.31). Catalysed by beta-glucuronidase: 129246489, 129246490.
4) D-Glucuronate <=> L-Gulonate. L-Gulonate + NADP+ <=> D-Glucuronate + NADPH + H+ (R01481, EC 1.1.1.2). Catalysed by alcohol dehydrogenase (NADP+): 129253111.
5) L-Gulonate <=> 3-Dehydro-L-gulonate. Reaction R02640.
6) 3-Dehydro-L-gulonate <=> L-Xylulose. Reaction R01905.
7) L-Xylulose <=> Xylitol. Xylitol + NADP+ <=> L-Xylulose + NADPH + H+ (R01904, EC 1.1.1.10). Catalysed by L-xylulose reductase: 129237619.
8) Xylitol <=> D-Xylulose. Reaction R01896.
9) D-Xylulose <=> D-Xylulose 5-phosphate. ATP + D-Xylulose <=> ADP + D-Xylulose 5-phosphate (R01639, EC 2.7.1.17). Catalysed by xylulokinase: 129251064.

Further reactions
  D-Glucose 1-phosphate => UDP-glucose. UTP + D-Glucose 1-phosphate <=> Diphosphate + UDP-glucose (R00289, EC 2.7.7.9). Catalysed by UTP--glucose-1-phosphate uridylyltransferase: UGP (129240135).
  Xylitol <=> D-Xylose. Xylitol + NADP+ <=> D-Xylose + NADPH + H+ (R01431, EC 1.1.1.21). Catalysed by aldehyde reductase: 129241532, 129241533.
  D-Ribulose 5-phosphate <=> D-Xylulose 5-phosphate (R01529, EC 5.1.3.1). Catalysed by ribulose-phosphate 3-epimerase: Rpe (129244482).
  D-Ribulose <=> D-Ribulose 5-phosphate. ATP + D-Ribulose <=> ADP + D-Ribulose 5-phosphate (R01526, EC 2.7.1.47). Catalysed by D-ribulokinase: 129240849.
  L-Arabitol <=> L-Arabinose. L-Arabitol + NAD+ <=> L-Arabinose + NADH + H+ (R01758, EC 1.1.1.21). Catalysed by aldehyde reductase: 129241532, 129241533.
  L-Arabitol <=> L-Arabinose. L-Arabitol + NADP+ <=> L-Arabinose + NADPH + H+ (R01759, EC 1.1.1.21). Catalysed by aldehyde reductase: 129241532, 129241533.

Modules complete in this genome
  Glucuronate pathway (uronate pathway) (M00014)
